Organism: Xenopus tropicalis

Inferred computationally, by protein orthology, from the curated human pathway; names of forms and residue numbers follow that pathway's proteins.

Steps (the source gives no order):

Step 1: SALM4 binds flotillin-1
Equation: FLOT1(FLOT2) + lrfn3 => SALM4:FLOT1(FLOT2)
Location: plasma membrane
Where:
  FLOT1(FLOT2) = any of FLOT2, FLOT1
  SALM4:FLOT1(FLOT2) = complex of FLOT1(FLOT2), lrfn3
References, PMID: 20600927, 19298817

Step 2: SALMs 1-3 bind to PSD-95 family members
Equation: PSD-95 family + SALM1,2,3 => SALMs 1-3:PSD-95 family
Location: plasma membrane
Where:
  PSD-95 family = any of DLG1, DLG3
  SALM1,2,3 = any of lrfn1, lrfn2, lrfn4
  SALMs 1-3:PSD-95 family = complex of PSD-95 family, SALM1,2,3
References, PMID: 16630835, 16495444, 20410109, 16828986

Step 3: SALMs 1-4 bind reticulon 3
Equation: SALM2,3(SALM1,4) + RTN3 => SALM2,3(SALM1,4):RTN3
Location: plasma membrane
Where:
  SALM2,3(SALM1,4) = any of lrfn3, lrfn2, lrfn1, lrfn4
  SALM2,3(SALM1,4):RTN3 = complex of SALM2,3(SALM1,4), RTN3
References, PMID: 19681166

Step 4: SLAM2 binds AMPA and NMDA receptors
Equation: AMPA, NMDA receptors + lrfn1 => SALM2:AMPA, NMDA receptors
Location: plasma membrane
Where:
  AMPA, NMDA receptors = any of GluR1 receptors, NMDA receptor complex
  GluR1 receptors = complex of 4 GRIA1
  NMDA receptor complex = complex of NMDA receptor, Gly, L-Glu
  NMDA receptor = complex of 2 GRIN1, 2 NR2 subunits
  NR2 subunits = any of GRIN2A, GRIN2B
  Gly = glycine zwitterion
  L-Glu = L-glutamate(1-)
  SALM2:AMPA, NMDA receptors = complex of AMPA, NMDA receptors, lrfn1
References, PMID: 21736948, 16630835

Step 5: SALMs1-3 bind each other in cis interactions
Equation: 2 SALM1,2,3 => SALM1,2,3 dimer
Location: plasma membrane
Where:
  SALM1,2,3 dimer = complex of 2 SALM1,2,3
References, PMID: 18227064

Participating genes (13): dlg1, dlg3, flot1, flot2, gria1, grin1, grin2a, grin2b, lrfn1, lrfn2, lrfn3, lrfn4, rtn3

These steps make up the pathway: Synaptic adhesion-like molecules
Reactome R-XTR-8849932

Part of: Protein-protein interactions at synapses

References, PMID: 21736948, 16630835, 22046028, 16495444, 12709532, 15095012, 15378037, 22174418, 16828986